Glycerol degradation via glycerol kinase pathway in Falsiruegeria mediterranea M17

Class: Polyol metabolism. Proteins placed by automatic annotation (unreviewed entries).

Sub-pathway: sn-glycerol 3-phosphate from glycerol
Step 1 of 1: glycerol kinase (EC 2.7.1.30). Genes: glpK (TRM7615_00323, A0A2R8C345)
  glycerol + ATP = sn-glycerol 3-phosphate + ADP + H(+) [RHEA:21644]
